Organism: Chlamydomonas reinhardtii
Source: MapMan bin assignment (MapMan 3, JGI v5.5)

Genes assigned to this bin (5):
- CHLRE_01g051900v5 (uncharacterized protein)
- CHLRE_03g156950v5 (uncharacterized protein)
- CHLRE_05g234661v5 (uncharacterized protein)
- CHLRE_06g262700v5 (uncharacterized protein)
- CHLRE_11g468950v5 (uncharacterized protein)

MapMan bin: mitochondrial electron transport / ATP synthesis > cytochrome c reductase
Identifier: 9.5
Parent bin: mitochondrial electron transport / ATP synthesis
